L-serine biosynthesis in Hanseniaspora opuntiae

Class: Amino-acid biosynthesis. Proteins placed by automatic annotation (unreviewed entries).

Sub-pathway: L-serine from 3-phospho-D-glycerate
Step 1 of 3: phosphoglycerate dehydrogenase (EC 1.1.1.95); 2-oxoglutarate reductase (EC 1.1.1.399). Genes: AWRI3578_g996 (A0A1E5RSI6)
  (2R)-3-phosphoglycerate + NAD(+) = 3-phosphooxypyruvate + NADH + H(+) [RHEA:12641]
  (R)-2-hydroxyglutarate + NAD(+) = 2-oxoglutarate + NADH + H(+) [RHEA:49612]
Step 2 of 3: phosphoserine transaminase (EC 2.6.1.52). Genes: AWRI3578_g1899 (A0A1E5RKJ1)
  O-phospho-L-serine + 2-oxoglutarate = 3-phosphooxypyruvate + L-glutamate [RHEA:14329]
  4-(phosphooxy)-L-threonine + 2-oxoglutarate = (R)-3-hydroxy-2-oxo-4-phosphooxybutanoate + L-glutamate [RHEA:16573]

Not placed at a step:
Other members. Genes: AWRI3578_g2527 (A0A1E5RCE9)
